XMP biosynthesis via de novo pathway in Planococcus maitriensis

Class: Purine metabolism. Proteins placed by automatic annotation (unreviewed entries).

Sub-pathway: XMP from IMP
Step 1 of 1: IMP dehydrogenase (EC 1.1.1.205). Genes: guaB (DP119_15610, A0A365JYX4)
  IMP + NAD(+) + H2O = XMP + NADH + H(+) [RHEA:11708]
